Protein biosynthesis > mRNA quality control
Zea mays, MapMan bin assignment (PLAZA 5.0)

Identifier: 17.3
Parent bin: Protein biosynthesis
Child terms with annotated genes: Protein biosynthesis > mRNA quality control > Exon Junction complex (EJC) (26); Protein biosynthesis > mRNA quality control > NMD Nonsense-Mediated Decay (18); Protein biosynthesis > mRNA quality control > NGD No-Go Decay (7)

Protein biosynthesis > mRNA quality control > Exon Junction complex (EJC) (26):
- LOC103635880 (CASC3/Barentsz eIF4AIII binding)
- LOC100382646 (uncharacterized LOC100382646)
- LOC100283928 (uncharacterized LOC100283928)
- LOC100279432 (protein mago nashi)
- Zm00001eb397830
- Zm00001eb142240
- LOC100191432 (uncharacterized LOC100191432)
- LOC100381870 (Putative SAP DNA-binding domain family protein)
- LOC103635858 (formin-like protein 5)
- LOC100502129 (SAP domain-containing protein)
- Zm00001eb054200
- LOC103650711 (uncharacterized LOC103650711)
- LOC100283795 (PYM protein)
- Zm00001eb284680
- LOC100193574 (uncharacterized LOC100193574)
- LOC100191788 (putative pinin_SDK_memA domain family protein)
- LOC100283893 (RNA-binding protein 8A)
- LOC103636269 (uncharacterized LOC103636269)
- LOC100280761 (RNA-binding protein 8A)
- LOC100273358 (partner of Y14-MAGO)
- Zm00001eb222410
- LOC732749 (RH2 protein-like)
- LOC103627913 (eukaryotic initiation factor 4A-III homolog A)
- LOC100304415 (splicing factor PWI domain-containing protein)
- LOC100280575 (uncharacterized LOC100280575)
- Zm00001eb244490

Protein biosynthesis > mRNA quality control > NMD Nonsense-Mediated Decay (18):
Zm00001eb252110, LOC100194141, LOC103646424, LOC100384817, LOC100383288, Zm00001eb392200, LOC100304236, LOC100278146, LOC103643975, LOC100281195, LOC100272775, LOC103654098, LOC100276590, LOC100384492, LOC100285172, LOC103641667, LOC103646667, LOC103627442

Protein biosynthesis > mRNA quality control > NGD No-Go Decay (7):
- LOC100280382 (uncharacterized LOC100280382)
- LOC103647118 (E3 ubiquitin-protein ligase listerin)
- LOC103650540 (nuclear export mediator factor NEMF)
- LOC103645758 (HBS1-like protein)
- LOC103645815 (protein PELOTA 1)
- LOC103642014 (HBS1-like protein)
- Zm00001eb073430
